MapMan bin: Cell wall organisation > cellulose > cellulose synthase complex (CSC) > CSC components
Species: Cenchrus purpureus
Database: MapMan bin assignment (PLAZA 5.0)
Identifier: 21.1.1.1
Parent bin: Cell wall organisation > cellulose > cellulose synthase complex (CSC)
Child terms with annotated genes: Cell wall organisation > cellulose > cellulose synthase complex (CSC) > CSC components > cellulose synthase (CesA) (30); Cell wall organisation > cellulose > cellulose synthase complex (CSC) > CSC components > class-A endo-1,4-beta-glucanase (KOR) (4)

Cell wall organisation > cellulose > cellulose synthase complex (CSC) > CSC components > cellulose synthase (CesA) (30):
- GWHGAORA004279
- GWHGAORA008091
- GWHGAORA008891
- GWHGAORA009057
- GWHGAORA009254
- GWHGAORA018249
- GWHGAORA018258
- GWHGAORA020159
- GWHGAORA020173
- GWHGAORA020497
- GWHGAORA029421
- GWHGAORA029440
- GWHGAORA029478
- GWHGAORA029607
- GWHGAORA031587
- GWHGAORA033797
- GWHGAORA035919
- GWHGAORA039198
- GWHGAORA041147
- GWHGAORA044824
- GWHGAORA047078
- GWHGAORA047233
- GWHGAORA047398
- GWHGAORA050111
- GWHGAORA050454
- GWHGAORA052326
- GWHGAORA056913
- GWHGAORA057020
- GWHGAORA057038
- GWHGAORA057055

Cell wall organisation > cellulose > cellulose synthase complex (CSC) > CSC components > class-A endo-1,4-beta-glucanase (KOR) (4):
- GWHGAORA019547
- GWHGAORA022407
- GWHGAORA027394
- GWHGAORA051030
